MapMan bin: Coenzyme metabolism > coenzyme A biosynthesis > pantothenate biosynthesis > pantoate:beta-alanine ligase
Species: Selaginella moellendorffii
Database: MapMan bin assignment (PLAZA 5.0)
Identifier: 7.4.1.2
Parent bin: Coenzyme metabolism > coenzyme A biosynthesis > pantothenate biosynthesis

Genes assigned to this bin (2):
- SMO144G0038
- SMO351G0371
